MapMan bin: Chromatin organisation > post-translational histone modification > histone arginine methylation > TDRD3-TOP3B methyl-arginine reader complex > reader component TDRD3
Species: Daucus carota
Database: MapMan bin assignment (PLAZA 5.0)
Identifier: 12.3.4.3.1
Parent bin: Chromatin organisation > post-translational histone modification > histone arginine methylation > TDRD3-TOP3B methyl-arginine reader complex

Genes assigned to this bin (1):
- DCAR_010437
